One subsystem of EMBL GEMs Acidihalobacter prosperus DSM 5130, a genome-scale metabolic model of Acidihalobacter prosperus DSM 5130: 3 reactions and 1 gene.
The model file names no subsystems; reactions are grouped by the subsystem or pathway that their identifiers have in BiGG, VMH, KEGG or MetaCyc, so a group may be only a fragment of its pathway.

1. 4 carboxy 2 hydroxymuconate 6 semialdehyde dehydrogenase, EC 1.2.1.60
   H2O + Nicotinamide adenine dinucleotide + 2-Hydroxy-5-carboxymethylmuconate-Semialdehyde -> 2 H+ + Nicotinamide adenine dinucleotide - reduced + 5-Carboxymethyl-2-hydroxymuconate  (cytosol)

2. 5 carboxymethyl 2 hydroxymuconate delta isomerase, EC 5.3.3.10
   5-Carboxymethyl-2-hydroxymuconate -> 5-Carboxy-2-oxohept-3-enedioate  (cytosol)

3. 2-hydroxyhepta-2,4-diene-1,7-dioate isomerase
   2-Hydroxyhepta-2-4-dienedioate <-> 2-Oxohept-3-ene-1,7-dioate  (cytosol)
   Genes: WP_038087411.1

Subsystem: Tyrosine metabolism